# Lysine degradation - Corynebacterium uterequi
KEGG pathway cut00310
Organism: Corynebacterium uterequi (Prokaryotes > Bacteria > Actinomycetota > Corynebacterium)
Genes are placed on KEGG's reference pathway by orthology. The organism may not use every step.
Class: Metabolism > Amino acid metabolism

Reactions
5-Oxopentanoate <=> Glutarate. 5-Oxopentanoate + NAD+ + H2O <=> Glutarate + NADH + H+ (R02401, EC 1.2.1.20). Catalysed by succinate-semialdehyde dehydrogenase / glutarate-semialdehyde dehydrogenase: gabD2 (CUTER_00285), CUTER_03355.
Enzyme N6-(dihydrolipoyl)lysine => Enzyme N6-(lipoyl)lysine. Enzyme N6-(dihydrolipoyl)lysine + NAD+ <=> Enzyme N6-(lipoyl)lysine + NADH + H+ (R07618, EC 1.8.1.4). Catalysed by dihydrolipoyl dehydrogenase: lpd (CUTER_01105).
